# Base excision repair - Bifidobacterium angulatum
KEGG pathway bang03410
Organism: Bifidobacterium angulatum (Prokaryotes > Bacteria > Actinomycetota > Bifidobacterium)
Projected from a reference pathway through KEGG orthologs, so not all of it need apply to this organism.
Class: Genetic Information Processing > Replication and repair

[Genes]
- BBAG_0097: endonuclease III [K10773; EC 3.2.2.-, 4.2.99.18]
- BBAG_1452: uracil-DNA glycosylase [K03648; EC 3.2.2.27]
- BBAG_1238: putative adenine glycosylase [K03575; EC 3.2.2.31]
- BBAG_0591: putative exodeoxyribonuclease [K01142; EC 3.1.11.2]
- BBAG_1128: DNA ligase [K01972; EC 6.5.1.2]
